# Protein homeostasis > ubiquitin-proteasome system > 26S proteasome > 20S core particle > beta-type components > component beta type-1

Organism: Phyllostachys edulis
Source: MapMan bin assignment (PLAZA 5.0)

Genes assigned to this bin (2):
- PH02Gene12986
- PH02Gene20281

Identifier: 19.2.5.1.2.1
Parent bin: Protein homeostasis > ubiquitin-proteasome system > 26S proteasome > 20S core particle > beta-type components
